A KEGG organism pathway
Organism: Aspergillus niger (black aspergilli) (Eukaryotes > Fungi > Ascomycetes > Eurotiomycetes)
Derived from the reference map by orthology, which does not show that the pathway is active here.
Only part of this genome's gene assignments is listed here.

Interactions and regulation (reference wiring, genes placed by orthology):
- 4-Aminobutanoate is linked to An17g02220 [SLC32A] (relation type not given).
- Glycine is linked to An17g02220 [SLC32A] (relation type not given).

Genes:
- An03g01700: acetylcholinesterase [K01049; EC 3.1.1.7]
- An06g00460: acetylcholinesterase [K01049; EC 3.1.1.7]
- An07g04470: acetylcholinesterase [K01049; EC 3.1.1.7]
- An12g06560: acetylcholinesterase [K01049; EC 3.1.1.7]
- An16g08070: acetylcholinesterase [K01049; EC 3.1.1.7]
- pkcA (An18g02400): protein kinase C pkcA-Aspergillus niger [K02677; EC 2.7.11.13]
- pkaC (An02g04270): cAMP-dependent protein kinase catalytic subunit pkaC-Aspergillus niger [K04345; EC 2.7.11.11]
- An07g05060: uncharacterized protein [K04345; EC 2.7.11.11]
- An18g02090: uncharacterized protein [K04536]
- An08g05820: uncharacterized protein [K04630]
- An08g06130: uncharacterized protein [K04630]
- An17g02220: uncharacterized protein [K15015]

The pathway described above: Neuroactive ligand signaling - Aspergillus niger (black aspergilli)
KEGG pathway ang04082
Class: Environmental Information Processing > Signaling molecules and interaction

Neuroactive ligand signaling is a process where receptors and ligands on the cell membrane initiate intracellular signaling pathways. It plays a crucial role in the development of various brain disorders.
